Glycerolipid metabolism - Oceanithermus profundus
KEGG pathway opr00561
Organism: Oceanithermus profundus (Prokaryotes > Bacteria > Deinococcota > Oceanithermus)
The steps and any description are KEGG's general ones. This genome's genes are matched to them by orthology.
Class: Metabolism > Lipid metabolism

Reactions:
* 1-Acyl-sn-glycerol 3-phosphate => Phosphatidate. Phosphatidate + CoA <=> 1-Acyl-sn-glycerol 3-phosphate + Acyl-CoA (R02241, EC 2.3.1.51). Catalysed by 1-acyl-sn-glycerol-3-phosphate acyltransferase: Ocepr_0569.
* Glycerol => sn-Glycerol 3-phosphate. ATP + Glycerol <=> ADP + sn-Glycerol 3-phosphate (R00847, EC 2.7.1.30). Catalysed by glycerol kinase: Ocepr_0084, Ocepr_1804.
* Acyl phosphate + sn-Glycerol 3-phosphate => 1-Acyl-sn-glycerol 3-phosphate. Acyl phosphate + sn-Glycerol 3-phosphate <=> 1-Acyl-sn-glycerol 3-phosphate + Orthophosphate (R12241, EC 2.3.1.275). Catalysed by acyl phosphate:glycerol-3-phosphate acyltransferase: Ocepr_0731, Ocepr_0753, Ocepr_1525.
* 1,2-Diacyl-sn-glycerol => Phosphatidate. ATP + 1,2-Diacyl-sn-glycerol <=> ADP + Phosphatidate (R02240, EC 2.7.1.107). Catalysed by diacylglycerol kinase (ATP): Ocepr_1197.
* 1,2-Diacyl-sn-glycerol => 3-D-Glucosyl-1,2-diacylglycerol. UDP-glucose + 1,2-Diacyl-sn-glycerol <=> UDP + 3-D-Glucosyl-1,2-diacylglycerol (R02689, EC 2.4.1.315). Catalysed by processive 1,2-diacylglycerol beta-glucosyltransferase: Ocepr_2091.
* 3-D-Glucosyl-1,2-diacylglycerol => Diglucosyldiacylglycerol. 3-D-Glucosyl-1,2-diacylglycerol + UDP-glucose <=> Diglucosyldiacylglycerol + UDP (R04377, EC 2.4.1.315). Catalysed by processive 1,2-diacylglycerol beta-glucosyltransferase: Ocepr_2091.
* D-Glycerate => 2-Phospho-D-glycerate. D-Glycerate + ATP <=> 2-Phospho-D-glycerate + ADP (R08572, EC 2.7.1.165). Catalysed by glycerate 2-kinase: Ocepr_1765.
* Acyl-[acyl-carrier protein] => Acyl phosphate. Acyl-[acyl-carrier protein] + Orthophosphate <=> Acyl phosphate + Acyl-carrier protein (R12240, EC 2.3.1.274). Catalysed by phosphate acyltransferase: Ocepr_1898.

Compounds on the reference map, across all species:
UDP-glucose; Acyl-CoA; sn-Glycerol 3-phosphate; D-Glucose 1-phosphate; Glycerone phosphate; Glycerol; Fatty acid; Acyl-[acyl-carrier protein]; Glycerone; 3-Phospho-D-glycerate; D-Glycerate; Phosphatidate; Triacylglycerol; D-Glyceraldehyde; 2-Phospho-D-glycerate; 1,2-Diacyl-sn-glycerol; 1-Acyl-sn-glycerol 3-phosphate; 3-Hydroxypropanal; 1-Acylglycerol; Acyl phosphate; Propane-1,3-diol; 1,2-Diacyl-3-beta-D-galactosyl-sn-glycerol; 3-D-Glucosyl-1,2-diacylglycerol; 2-Acyl-3-O-(beta-D-galactosyl)-sn-glycerol; 1,2-Diacyl-3-[3-(alpha-D-N-acetylneuraminyl)-beta-D-galactosyl]-sn-glycerol; 3-beta-D-Galactosyl-sn-glycerol; Digalactosyl-diacylglycerol; Acyl1-monogalactosyl-diacylglycerol; Diglucosyldiacylglycerol; Glycerophosphoglycoglycerolipid; Lipoteichoic acid; 1,2-Diacyl-3-alpha-D-glucosyl-sn-glycerol; alpha-Kojibiosyldiacylglycerol; UDP-6-sulfoquinovose; Sulfoquinovosyldiacylglycerol; Glycerophosphoglycoglycerolipid; Lipoteichoic acid; 1,2-Diacyl-3-O-[beta-D-galactosyl-(1->6)-beta-D-galactosyl]-sn-glycerol

Related pathways:
* Glycolysis / Gluconeogenesis; Fatty acid degradation; Glycerophospholipid metabolism
